Pathway: Ubiquinone and other terpenoid-quinone biosynthesis - Listeria seeligeri
KEGG pathway lsg00130
Organism: Listeria seeligeri (Prokaryotes > Bacteria > Bacilli > Listeria)
Derived from the reference map by orthology, which does not show that the pathway is active here.
Class: Metabolism > Metabolism of cofactors and vitamins

Ubiquinone (UQ), also called coenzyme Q, and plastoquinone (PQ) are electron carriers in oxidative phosphorylation and photosynthesis, respectively. The quinoid nucleus of ubiquinone is derived from the shikimate pathway; 4-hydroxybenzoate is directly formed from chorismate in bacteria, while it can be formed from either chorismate or tyrosine in yeast. The following biosynthesis of terpenoid moiety involves reactions of prenylation, decarboxylation, and three hydroxylations alternating with three methylations. The order of these reactions are somewhat different between bacteria and yeast. Phylloquinone (vitamin K1), menaquinone (vitamin K2), and tocopherol (vitamin E) are fat-soluble vitamins. Phylloquinone is a compound present in all photosynthetic plants serving as a cofactor for photosystem I-mediated electron transport. Menaquinone is an obligatory component of the electron-transfer pathway in bacteria.

[Menaquinone biosynthesis, chorismate (+ polyprenyl-PP) => menaquinol (module M00116, complete in this genome)]
1. Chorismate <=> Isochorismate (R01717, EC 5.4.4.2). Catalysed by menaquinone-specific isochorismate synthase: lse_1644.
2. Isochorismate => 2-Succinyl-5-enolpyruvyl-6-hydroxy-3-cyclohexene-1-carboxylate. Isochorismate + 2-Oxoglutarate <=> 2-Succinyl-5-enolpyruvyl-6-hydroxy-3-cyclohexene-1-carboxylate + CO2 (R08165, EC 2.2.1.9). Catalysed by 2-succinyl-5-enolpyruvyl-6-hydroxy-3-cyclohexene-1-carboxylate synthase: menD (lse_1643).
3. 2-Succinyl-5-enolpyruvyl-6-hydroxy-3-cyclohexene-1-carboxylate => (1R,6R)-6-Hydroxy-2-succinylcyclohexa-2,4-diene-1-carboxylate. 2-Succinyl-5-enolpyruvyl-6-hydroxy-3-cyclohexene-1-carboxylate <=> (1R,6R)-6-Hydroxy-2-succinylcyclohexa-2,4-diene-1-carboxylate + Pyruvate (R08166, EC 4.2.99.20). Catalysed by 2-succinyl-6-hydroxy-2,4-cyclohexadiene-1-carboxylate synthase: lse_1642.
4. (1R,6R)-6-Hydroxy-2-succinylcyclohexa-2,4-diene-1-carboxylate => 2-Succinylbenzoate. 2-Succinylbenzoate + H2O <=> (1R,6R)-6-Hydroxy-2-succinylcyclohexa-2,4-diene-1-carboxylate (R04031, EC 4.2.1.113). Catalysed by o-succinylbenzoate synthase: lse_2420.
5. 2-Succinylbenzoate => 2-Succinylbenzoyl-CoA. ATP + 2-Succinylbenzoate + CoA <=> AMP + Diphosphate + 2-Succinylbenzoyl-CoA (R04030, EC 6.2.1.26). Catalysed by o-succinylbenzoate---CoA ligase: menE (lse_1640).
6. 2-Succinylbenzoyl-CoA <=> 1,4-Dihydroxy-2-naphthoyl-CoA. 2-Succinylbenzoyl-CoA <=> 1,4-Dihydroxy-2-naphthoyl-CoA + H2O (R07263, EC 4.1.3.36). Catalysed by naphthoate synthase: menB (lse_1641).
7. 1,4-Dihydroxy-2-naphthoyl-CoA => 1,4-Dihydroxy-2-naphthoate. 1,4-Dihydroxy-2-naphthoyl-CoA + H2O <=> 1,4-Dihydroxy-2-naphthoate + CoA (R07262, EC 3.1.2.28). Catalysed by 1,4-dihydroxy-2-naphthoyl-CoA hydrolase: lse_2290.
8. 1,4-Dihydroxy-2-naphthoate + all-trans-Polyprenyl diphosphate => Demethylmenaquinol. all-trans-Polyprenyl diphosphate + 1,4-Dihydroxy-2-naphthoate <=> Demethylmenaquinol + Diphosphate + CO2 (R10757, EC 2.5.1.74). Catalysed by 1,4-dihydroxy-2-naphthoate polyprenyltransferase: lse_1645.
9. Demethylmenaquinol => Menaquinol. Demethylmenaquinol + S-Adenosyl-L-methionine <=> Menaquinol + S-Adenosyl-L-homocysteine (R09736, EC 2.1.1.163). Catalysed by demethylmenaquinone methyltransferase / 2-methoxy-6-polyprenyl-1,4-benzoquinol methylase: menH (lse_1917).

[Further reactions]
* 2-Methoxy-6-all-trans-polyprenyl-1,4-benzoquinol => 5-Methoxy-2-methyl-3-(all-trans-polyprenyl)benzene-1,4-diol. S-Adenosyl-L-methionine + 2-Methoxy-6-all-trans-polyprenyl-1,4-benzoquinol <=> S-Adenosyl-L-homocysteine + 5-Methoxy-2-methyl-3-(all-trans-polyprenyl)benzene-1,4-diol (R09737, EC 2.1.1.201). Catalysed by demethylmenaquinone methyltransferase / 2-methoxy-6-polyprenyl-1,4-benzoquinol methylase: menH.
* Phylloquinone => Phylloquinol. Phylloquinone + NADH + H+ <=> Phylloquinol + NAD+ (R03816, EC 1.6.5.2). Catalysed by NAD(P)H dehydrogenase (quinone): lse_1004.
* Menaquinone => Menaquinol. Menaquinone + H+ + NADH <=> Menaquinol + NAD+ (R02964, EC 1.6.5.2). Catalysed by NAD(P)H dehydrogenase (quinone): lse_1004.
* 2-Polyprenyl-6-methoxy-1,4-benzoquinone + S-Adenosyl-L-methionine <=> 2-Polyprenyl-3-methyl-6-methoxy-1,4-benzoquinone + S-Adenosyl-L-homocysteine (R08774). Catalysed by demethylmenaquinone methyltransferase / 2-methoxy-6-polyprenyl-1,4-benzoquinol methylase: menH.

[Compounds on the reference map, across all species]
L-Tyrosine; 4-Hydroxybenzoate; p-Coumaroyl-CoA; Chorismate; Geranyl diphosphate; Geranylgeranyl diphosphate; Ubiquinol; trans-Cinnamate; Homogentisate; 4-Coumarate; Menaquinone; Isochorismate; 3-(4-Hydroxyphenyl)pyruvate; Phylloquinone; alpha-Tocopherol; gamma-Tocopherol; 2-Succinylbenzoate; 4-Hydroxybenzoyl-CoA; 2-Succinylbenzoyl-CoA; Phylloquinol; 1,4-Dihydroxy-2-naphthoate; (R)-3-(4-Hydroxyphenyl)lactate; 4-(beta-D-Glucosyloxy)benzoate; all-trans-Nonaprenyl diphosphate; Phytyl diphosphate; 2-Polyprenylphenol; (1R,6R)-6-Hydroxy-2-succinylcyclohexa-2,4-diene-1-carboxylate; Menaquinol; all-trans-Polyprenyl diphosphate; 4-Hydroxy-3-polyprenylbenzoate; Vitamin K1 epoxide; Spirodilactone; Geranylhydroquinone; 2-Phytyl-1,4-naphthoquinone; delta-Tocopherol; beta-Tocopherol; alpha-Tocotrienol; beta-Tocotrienol; gamma-Tocotrienol; delta-Tocotrienol; 1,4-Dihydroxy-2-naphthoyl-CoA; 2-Methyl-6-phytylquinol; 2,3-Dimethyl-5-phytylquinol; 2-Succinyl-5-enolpyruvyl-6-hydroxy-3-cyclohexene-1-carboxylate; Plastoquinol-9; Futalosine; Dehypoxanthine futalosine; Cyclic dehypoxanthine futalosine; 1,4-Dihydroxy-6-naphthoate; Shikonin; 2-Polyprenyl-6-hydroxyphenol; 2-Polyprenyl-6-methoxyphenol; 3,4-Dihydroxy-5-polyprenylbenzoate; 3-Methoxy-4-hydroxy-5-polyprenylbenzoate; 2-Methyl-6-solanyl-1,4-benzoquinol; Geranyl-hydroxybenzoate; 3''-Hydroxy-geranylhydroquinone; Deoxyshikonin; Dihydroechinofuran; Dihydroshikonofuran; Demethylmenaquinol; 2-Methoxy-6-all-trans-polyprenyl-1,4-benzoquinol; 5-Methoxy-2-methyl-3-(all-trans-polyprenyl)benzene-1,4-diol; 2,3-Epoxymenaquinone; 6-Geranylgeranyl-2-methylbenzene-1,4-diol; 6-Geranylgeranyl-2,3-dimethylbenzene-1,4-diol; 3-[(1-Carboxyvinyl)oxy]benzoate; 6-Amino-6-deoxyfutalosine; Demethylphylloquinol; 3-Demethylubiquinol; 2-Carboxy-1,4-naphthoquinone

[Modules complete in this genome]
* Menaquinone biosynthesis, chorismate (+ polyprenyl-PP) => menaquinol (M00116)

[Related pathways]
* Oxidative phosphorylation; Phenylalanine, tyrosine and tryptophan biosynthesis; Terpenoid backbone biosynthesis
